Organism: Rattus norvegicus (translated from human by orthology)
Evidence: text mining, prediction, high-throughput screens or automatic expansion of pathway diagrams; not curated as such by hand

Text-mined or predicted regulation:
1. Transcription factors without a cited paper, each regulates transcription of [this gene product]: A0A8I5ZMQ8, Egr1, Ets1, Fos, Foxa1 [PAZAR, DoRothEA confidence D]; E2f4 [ARACNe-GTEx, PAZAR, DoRothEA confidence D]

Target: A6HZP6
Identifier: A6HZP6